# Chromatin organisation > DNA methylation > RNA-directed DNA methylation (RdDM) pathway > stabilization factor (SGS3)

Organism: Lotus japonicus
Source: MapMan bin assignment (PLAZA 5.0)

Genes assigned to this bin (2):
- Lj6g0008819
- Lj1g0008149

Identifier: 12.5.1.3
Parent bin: Chromatin organisation > DNA methylation > RNA-directed DNA methylation (RdDM) pathway
